One subsystem of EMBL GEMs Legionella nautarum ATCC 49506, a genome-scale metabolic model of Legionella nautarum ATCC 49506: 30 reactions and 22 genes.
The model file names no subsystems; reactions are grouped by the subsystem or pathway that their identifiers have in BiGG, VMH, KEGG or MetaCyc, so a group may be only a fragment of its pathway.

- 4-Aminobutanoate + 2-Oxoglutarate => L-Glutamate + Succinic semialdehyde in the cytosol. 4-aminobutyrate transaminase (EC 2.6.1.19), encoded by WP_058503642.1.
- Acetyl-CoA + L-Glutamate => N-Acetyl-L-glutamate + CoA + H+ in the cytosol. N-acetylglutamate synthase (EC 2.3.1.1), no gene assigned.
- N2-Acetyl-L-ornithine + 2-Oxoglutarate <=> N-Acetyl-L-glutamate 5-semialdehyde + L-Glutamate in the cytosol. Acetylornithine transaminase (EC 2.6.1.11), encoded by WP_058503642.1.
- N-Acetyl-L-glutamate 5-semialdehyde + H2O => Acetate + L-Glutamate 5-semialdehyde in the cytosol. N-acetylornithine deacetylase, encoded by WP_058503796.1.
- L-Glutamate 5-semialdehyde => 1-Pyrroline-5-carboxylate + H+ + H2O in the cytosol. L-glutamate 5-semialdehyde dehydratase (spontaneous), spontaneous (no gene).
- 1-Pyrroline-5-carboxylate + 2 H2O + NAD+ => L-Glutamate + H+ + NADH in the cytosol. 1-pyrroline-5-carboxylate dehydrogenase (EC 1.5.1.12), encoded by WP_058504159.1.
- ATP + L-Glutamate => ADP + L-Glutamate 5-phosphate in the cytosol. Glutamate 5-kinase (EC 2.7.2.11), encoded by WP_058504407.1.
- L-Glutamate 5-phosphate + H+ + NADPH => L-Glutamate 5-semialdehyde + NADP+ + Phosphate in the cytosol. Glutamate-5-semialdehyde dehydrogenase (EC 1.2.1.41), encoded by WP_058504406.1.
- 1-Pyrroline-5-carboxylate + 2 H+ + NADPH => NADP+ + L-Proline in the cytosol. Pyrroline-5-carboxylate reductase (EC 1.5.1.2), encoded by WP_058505632.1.
- FAD + L-Proline => 1-Pyrroline-5-carboxylate + FADH2 + H+ in the cytosol. Proline dehydrogenase (EC 1.5.99.8), encoded by WP_058504159.1.
- H2O + NAD+ + Succinic semialdehyde => 2 H+ + NADH + Succinate in the cytosol. Succinate-semialdehyde dehydrogenase (NAD) (EC 1.2.1.24), encoded by WP_058504672.1 or WP_058504709.1 or WP_058506007.1.
- H2O + NADP+ + Succinic semialdehyde => 2 H+ + NADPH + Succinate in the cytosol. Succinate-semialdehyde dehydrogenase (NADP) (EC 1.2.1.79), encoded by WP_058504672.1 or WP_058504709.1 or WP_058506007.1.
- N2-Acetyl-L-ornithine + H2O => Acetate + Ornithine in the cytosol. Acetylornithine deacetylase (EC 3.5.1.16), encoded by WP_058503796.1.
- Carbamoyl phosphate + Ornithine <=> L-Citrulline + H+ + Phosphate in the cytosol. Ornithine carbamoyltransferase (EC 2.1.3.3), encoded by WP_058504387.1.
- L-Aspartate + ATP + L-Citrulline => AMP + N(omega)-(L-Arginino)succinate + H+ + Diphosphate in the cytosol. Argininosuccinate synthase (EC 6.3.4.5), encoded by WP_058503331.1.
- N(omega)-(L-Arginino)succinate <=> L-Arginine + Fumarate in the cytosol. Argininosuccinate lyase (EC 4.3.2.1), encoded by WP_058503330.1.
- L-Arginine + H+ => Agmatine + CO2 in the cytosol. Arginine decarboxylase (EC 4.1.1.19), encoded by WP_058503542.1.
- L-Arginine + Succinyl-CoA => CoA + H+ + N2-Succinyl-L-arginine in the cytosol. Arginine succinyltransferase (EC 2.3.1.109), encoded by WP_058504153.1.
- 2 H+ + 2 H2O + N2-Succinyl-L-arginine => CO2 + 2 Ammonium + N2-Succinyl-L-ornithine in the cytosol. Succinylarginine dihydrolase (EC 3.5.3.23), encoded by WP_058504151.1.
- 2-Oxoglutarate + N2-Succinyl-L-ornithine => L-Glutamate + N2-Succinyl-L-glutamate 5-semialdehyde in the cytosol. Succinylornithine transaminase (EC 2.6.1.81), encoded by WP_058504151.1.
- H2O + NAD+ + N2-Succinyl-L-glutamate 5-semialdehyde => 2 H+ + NADH + N2-Succinyl-L-glutamate in the cytosol. Succinylglutamic semialdehyde dehydrogenase (EC 1.2.1.71), encoded by WP_058504152.1.
- H2O + N2-Succinyl-L-glutamate => L-Glutamate + Succinate in the cytosol. Succinylglutamate desuccinylase (EC 3.5.1.96), no gene assigned.
- 2-Oxoglutarate + Ornithine => L-Glutamate + L-Glutamate 5-semialdehyde in the cytosol. Ornithine transaminase (EC 2.6.1.13), encoded by WP_058503642.1.
- H2O + L-Prolinylglycine => Glycine + L-Proline in the cytosol. Aminopeptidase (pro-gly), encoded by WP_058505460.1 or WP_058505464.1 or WP_058505699.1.
- L-Arginine + H+ => Agmatine + CO2 in the periplasm. Arginine decarboxylase (EC 4.1.1.19), encoded by WP_058503542.1.
- 2 ATP + L-Glutamine + H2O + Bicarbonate => 2 ADP + Carbamoyl phosphate + L-Glutamate + 2 H+ + Phosphate in the cytosol. Carbamoyl-phosphate synthase (glutamine-hydrolysing) (EC 6.3.5.5), encoded by WP_058503618.1 or WP_058505475.1 or (WP_058503618.1 and WP_058505475.1).
- 5-Methylthio-D-ribose + ATP => ADP + H+ + 5-Methylthio-5-deoxy-D-ribose 1-phosphate in the cytosol. 5-methylthioribose kinase (EC 2.7.1.100), no gene assigned.
- 5-Methylthio-5-deoxy-D-ribose 1-phosphate <=> 5-Methylthio-5-deoxy-D-ribulose 1-phosphate in the cytosol. 5-methylthioribose-1-phosphate isomerase (EC 5.3.1.23), encoded by WP_058505381.1.
- 5-Methylthio-5-deoxy-D-ribulose 1-phosphate => H2O + 2,3-diketo-5-methylthio-1-phosphopentane in the cytosol. 5-Methylthio-5-deoxy-D-ribulose 1-phosphate dehydratase (EC 4.2.1.109), no gene assigned.
- 3 H2O + 2 NAD+ + 2,3-diketo-5-methylthio-1-phosphopentane => Formate + 4 H+ + 2 NADH + Phosphate + 2-keto-4-methylthiobutyrate in the cytosol. 2,3-diketo-5-methylthio-1-phosphopentane degradation reaction, no gene assigned.

Genes: WP_058503642.1, WP_058503796.1, WP_058505460.1, WP_058505464.1, WP_058505699.1, WP_058503542.1, WP_058503330.1, WP_058503331.1, WP_058504153.1, WP_058503618.1, WP_058505475.1, WP_058504406.1, WP_058504407.1, WP_058505381.1, WP_058504387.1, WP_058504159.1, WP_058505632.1, WP_058504151.1, WP_058504152.1, WP_058504672.1, WP_058504709.1, WP_058506007.1

Subsystem: Arginine and proline metabolism